Peptidoglycan biosynthesis - Nocardia sp. CS682
KEGG pathway noz00550
Organism: Nocardia sp. CS682 (Prokaryotes > Bacteria > Actinomycetota > Nocardia)
Derived from the reference map by orthology, which does not show that the pathway is active here.
Class: Metabolism > Glycan biosynthesis and metabolism

Peptidoglycan is a macromolecule made of long aminosugar strands cross-linked by short peptides. It forms the cell wall in bacteria surrounding the cytoplasmic membrane. The glycan strands are typically comprised of repeating N-acetylglucosamine (GlcNAc) and N-acetylmuramic acid (MurNAc) disaccharides. Each MurNAc is linked to a peptide of three to five amino acid residues. Disaccharide subunits are first assembled on the cytoplasmic side of the bacterial membrane on a polyisoprenoid anchor (lipid I and II). Polymerization of disaccharide subunits by transglycosylases and cross-linking of glycan strands by transpeptidases occur on the other side of the membrane. Bacterial cell wall biosynthesis inhibitors form a major class of antibiotics.

Reactions:
  UDP-N-acetyl-alpha-D-glucosamine => UDP-N-acetyl-3-(1-carboxyvinyl)-D-glucosamine. Phosphoenolpyruvate + UDP-N-acetyl-alpha-D-glucosamine <=> UDP-N-acetyl-3-(1-carboxyvinyl)-D-glucosamine + Orthophosphate (R00660, EC 2.5.1.7). Catalysed by UDP-N-acetylglucosamine 1-carboxyvinyltransferase: murA (DMB37_27205).
  UDP-N-acetyl-3-(1-carboxyvinyl)-D-glucosamine => UDP-N-acetylmuramate. UDP-N-acetylmuramate + NAD+ <=> UDP-N-acetyl-3-(1-carboxyvinyl)-D-glucosamine + NADH + H+ (R03191, EC 1.3.1.98). Catalysed by UDP-N-acetylmuramate dehydrogenase: murB (DMB37_17780).
  UDP-N-acetylmuramate => UDP-N-acetylmuramoyl-L-alanine. ATP + UDP-N-acetylmuramate + L-Alanine <=> ADP + Orthophosphate + UDP-N-acetylmuramoyl-L-alanine (R03193, EC 6.3.2.8). Catalysed by UDP-N-acetylmuramate--alanine ligase: DMB37_32310.
  UDP-N-acetylmuramoyl-L-alanine => UDP-N-acetylmuramoyl-L-alanyl-D-glutamate. ATP + UDP-N-acetylmuramoyl-L-alanine + D-Glutamate <=> ADP + Orthophosphate + UDP-N-acetylmuramoyl-L-alanyl-D-glutamate (R02783, EC 6.3.2.9). Catalysed by UDP-N-acetylmuramoylalanine--D-glutamate ligase: DMB37_32295.
  UDP-N-acetylmuramoyl-L-alanyl-gamma-D-glutamyl-L-lysine + D-Alanyl-D-alanine => UDPMurNAc(oyl-L-Ala-D-gamma-Glu-L-Lys-D-Ala-D-Ala). ATP + UDP-N-acetylmuramoyl-L-alanyl-gamma-D-glutamyl-L-lysine + D-Alanyl-D-alanine <=> ADP + Orthophosphate + UDPMurNAc(oyl-L-Ala-D-gamma-Glu-L-Lys-D-Ala-D-Ala) (R04573, EC 6.3.2.10). Catalysed by UDP-N-acetylmuramoyl-tripeptide--D-alanyl-D-alanine ligase: DMB37_32285.
  UDPMurNAc(oyl-L-Ala-D-gamma-Glu-L-Lys-D-Ala-D-Ala) + di-trans,poly-cis-Undecaprenyl phosphate => MurAc(oyl-L-Ala-D-gamma-Glu-L-Lys-D-Ala-D-Ala)-diphospho-undecaprenol. UDPMurNAc(oyl-L-Ala-D-gamma-Glu-L-Lys-D-Ala-D-Ala) + di-trans,poly-cis-Undecaprenyl phosphate <=> UMP + MurAc(oyl-L-Ala-D-gamma-Glu-L-Lys-D-Ala-D-Ala)-diphospho-undecaprenol (R05629, EC 2.7.8.13). Catalysed by phospho-N-acetylmuramoyl-pentapeptide-transferase: DMB37_11195, DMB37_32290.
  MurAc(oyl-L-Ala-D-gamma-Glu-L-Lys-D-Ala-D-Ala)-diphospho-undecaprenol => Undecaprenyl-diphospho-N-acetylmuramoyl-(N-acetylglucosamine)-L-alanyl-gamma-D-glutamyl-L-lysyl-D-alanyl-D-alanine. MurAc(oyl-L-Ala-D-gamma-Glu-L-Lys-D-Ala-D-Ala)-diphospho-undecaprenol + UDP-N-acetyl-alpha-D-glucosamine <=> Undecaprenyl-diphospho-N-acetylmuramoyl-(N-acetylglucosamine)-L-alanyl-gamma-D-glutamyl-L-lysyl-D-alanyl-D-alanine + UDP (R05662, EC 2.4.1.227). Catalysed by UDP-N-acetylglucosamine--N-acetylmuramyl-(pentapeptide) pyrophosphoryl-undecaprenol N-acetylglucosamine transferase: murG (DMB37_32305).
  Undecaprenyl-diphospho-N-acetylmuramoyl-(N-acetylglucosamine)-L-alanyl-gamma-D-glutamyl-L-lysyl-D-alanyl-D-alanine => Undecaprenyl-diphospho-N-acetylmuramoyl-(N-acetylglucosamine)-L-alanyl-D-isoglutaminyl-L-lysyl-D-alanyl-D-alanine. ATP + Undecaprenyl-diphospho-N-acetylmuramoyl-(N-acetylglucosamine)-L-alanyl-gamma-D-glutamyl-L-lysyl-D-alanyl-D-alanine + Ammonia <=> ADP + Orthophosphate + Undecaprenyl-diphospho-N-acetylmuramoyl-(N-acetylglucosamine)-L-alanyl-D-isoglutaminyl-L-lysyl-D-alanyl-D-alanine (R05030, EC 6.3.5.13). Catalysed by lipid II isoglutaminyl synthase (glutamine-hydrolysing): DMB37_22580; lipid II isoglutaminyl synthase (glutamine-hydrolysing): DMB37_22585.
  UDP-N-acetylmuramoyl-L-alanyl-D-glutamate => UDP-N-acetylmuramoyl-L-alanyl-gamma-D-glutamyl-meso-2,6-diaminopimelate. ATP + UDP-N-acetylmuramoyl-L-alanyl-D-glutamate + meso-2,6-Diaminoheptanedioate <=> ADP + Orthophosphate + UDP-N-acetylmuramoyl-L-alanyl-gamma-D-glutamyl-meso-2,6-diaminopimelate (R02788, EC 6.3.2.13). Catalysed by UDP-N-acetylmuramoyl-L-alanyl-D-glutamate--2,6-diaminopimelate ligase: DMB37_32280.
  UDP-N-acetylmuramoyl-L-alanyl-gamma-D-glutamyl-meso-2,6-diaminopimelate + D-Alanyl-D-alanine => UDP-N-acetylmuramoyl-L-alanyl-D-glutamyl-6-carboxy-L-lysyl-D-alanyl-D-alanine. ATP + UDP-N-acetylmuramoyl-L-alanyl-gamma-D-glutamyl-meso-2,6-diaminopimelate + D-Alanyl-D-alanine <=> ADP + Orthophosphate + UDP-N-acetylmuramoyl-L-alanyl-D-glutamyl-6-carboxy-L-lysyl-D-alanyl-D-alanine (R04617, EC 6.3.2.10). Catalysed by UDP-N-acetylmuramoyl-tripeptide--D-alanyl-D-alanine ligase: DMB37_32285.
  UDP-N-acetylmuramoyl-L-alanyl-D-glutamyl-6-carboxy-L-lysyl-D-alanyl-D-alanine + di-trans,poly-cis-Undecaprenyl phosphate => Undecaprenyl-diphospho-N-acetylmuramoyl-L-alanyl-D-glutamyl-meso-2,6-diaminopimeloyl-D-alanyl-D-alanine. UDP-N-acetylmuramoyl-L-alanyl-D-glutamyl-6-carboxy-L-lysyl-D-alanyl-D-alanine + di-trans,poly-cis-Undecaprenyl phosphate <=> UMP + Undecaprenyl-diphospho-N-acetylmuramoyl-L-alanyl-D-glutamyl-meso-2,6-diaminopimeloyl-D-alanyl-D-alanine (R05630, EC 2.7.8.13). Catalysed by phospho-N-acetylmuramoyl-pentapeptide-transferase: DMB37_11195, DMB37_32290.
  Undecaprenyl-diphospho-N-acetylmuramoyl-L-alanyl-D-glutamyl-meso-2,6-diaminopimeloyl-D-alanyl-D-alanine => Undecaprenyl-diphospho-N-acetylmuramoyl-(N-acetylglucosamine)-L-alanyl-D-glutamyl-meso-2,6-diaminopimeloyl-D-alanyl-D-alanine. Undecaprenyl-diphospho-N-acetylmuramoyl-L-alanyl-D-glutamyl-meso-2,6-diaminopimeloyl-D-alanyl-D-alanine + UDP-N-acetyl-alpha-D-glucosamine <=> Undecaprenyl-diphospho-N-acetylmuramoyl-(N-acetylglucosamine)-L-alanyl-D-glutamyl-meso-2,6-diaminopimeloyl-D-alanyl-D-alanine + UDP (R05032, EC 2.4.1.227). Catalysed by UDP-N-acetylglucosamine--N-acetylmuramyl-(pentapeptide) pyrophosphoryl-undecaprenol N-acetylglucosamine transferase: murG.
  UDP-N-acetyl-3-(1-carboxyvinyl)-D-glucosamine => UDP-N-acetylmuramate. UDP-N-acetylmuramate + NADP+ <=> UDP-N-acetyl-3-(1-carboxyvinyl)-D-glucosamine + NADPH + H+ (R03192, EC 1.3.1.98). Catalysed by UDP-N-acetylmuramate dehydrogenase: murB.
  D-Alanine <=> D-Alanyl-D-alanine. ATP + 2 D-Alanine <=> ADP + Orthophosphate + D-Alanyl-D-alanine (R01150, EC 6.3.2.4). Catalysed by D-alanine-D-alanine ligase: DMB37_10535.
  trans,trans-Farnesyl diphosphate => di-trans,poly-cis-Undecaprenyl diphosphate. trans,trans-Farnesyl diphosphate + 8 Isopentenyl diphosphate <=> di-trans,poly-cis-Undecaprenyl diphosphate + 8 Diphosphate (R06447, EC 2.5.1.31). Catalysed by undecaprenyl diphosphate synthase: DMB37_30475.
  di-trans,poly-cis-Undecaprenyl diphosphate => di-trans,poly-cis-Undecaprenyl phosphate. di-trans,poly-cis-Undecaprenyl diphosphate + H2O <=> di-trans,poly-cis-Undecaprenyl phosphate + Orthophosphate (R05627, EC 3.6.1.27). Catalysed by undecaprenyl-diphosphatase: DMB37_01615.

Other genes on the map:
  DMB37_21190: cell division protein FtsW [K03588; EC 2.4.99.28]
  ftsW (DMB37_32300): putative lipid II flippase FtsW [K03588; EC 2.4.99.28]
  DMB37_32275: cell division protein FtsI [K03587; EC 3.4.16.4]
  DMB37_21185: penicillin-binding protein [K05364]
  DMB37_04205: D-alanyl-D-alanine carboxypeptidase [K07258; EC 3.4.16.4]
  DMB37_26310: penicillin-binding protein [K07258; EC 3.4.16.4]
  dacB (DMB37_23130): D-alanyl-D-alanine carboxypeptidase/D-alanyl-D-alanine-endopeptidase [K07259; EC 3.4.16.4, 3.4.21.-]
  DMB37_03905: peptidase M15 [K07260; EC 3.4.17.14]
  DMB37_06030: peptidase M15 [K07260; EC 3.4.17.14]
